One subsystem of EMBL GEMs Lacinutrix mariniflava AKS432, a genome-scale metabolic model of Lacinutrix mariniflava AKS432: 16 reactions and 14 genes.
The model file names no subsystems; reactions are grouped by the subsystem or pathway that their identifiers have in BiGG, VMH, KEGG or MetaCyc, so a group may be only a fragment of its pathway.

- Allantoate + H2O <-> (-)-Ureidoglycolate + Urea in the cytosol. Allantoate amidinohydrolase  reversible (EC 3.5.3.4), no gene assigned.
- H2O + N-Formyl-L-glutamate -> Formate + L-Glutamate + 2 H+ in the cytosol. N-Formyl-L-glutamate amidohydrolase (EC 3.5.1.68), no gene assigned.
- L-Glutamate + 3-(Imidazol-4-yl)-2-oxopropyl phosphate -> 2-Oxoglutarate + L-Histidinol phosphate in the cytosol. Histidinol-phosphate transaminase (EC 2.6.1.9), encoded by WP_055445892.1.
- H2O + L-Histidinol phosphate -> L-Histidinol + Phosphate in the cytosol. Histidinol-phosphatase (EC 3.1.3.15), encoded by WP_055445893.1.
- H2O + L-Histidinol + 2 Nicotinamide adenine dinucleotide -> 3 H+ + L-Histidine + 2 Nicotinamide adenine dinucleotide - reduced in the cytosol. Histidinol dehydrogenase (EC 1.1.1.23), encoded by WP_055445891.1.
- L-Histidine -> Ammonium + Urocanate in the cytosol. Histidase r (EC 4.3.1.3), encoded by WP_055446129.1.
- H2O + Urocanate -> 4-Imidazolone-5-propanoate in the cytosol. Urocanase (EC 4.2.1.49), encoded by WP_055448066.1.
- H2O + 4-Imidazolone-5-propanoate -> H+ + N-Formimidoyl-L-glutamate in the cytosol. Imidazolonepropionase (EC 3.5.2.7), encoded by WP_055445817.1.
- H+ + H2O + N-Formimidoyl-L-glutamate -> L-Glutamate + Formamide in the cytosol. Formimidoylglutamase (EC 3.5.3.8), encoded by WP_055445815.1 or WP_055448041.1.
- ATP + Alpha-D-Ribose 5-phosphate <-> AMP + H+ + 5-Phospho-alpha-D-ribose 1-diphosphate in the cytosol. Phosphoribosylpyrophosphate synthetase (EC 2.7.6.1), encoded by WP_055447004.1 or WP_055447701.1.
- ATP + 5-Phospho-alpha-D-ribose 1-diphosphate -> Diphosphate + 1-(5-Phosphoribosyl)-ATP in the cytosol. ATP phosphoribosyltransferase (EC 2.4.2.17), encoded by WP_055445890.1.
- H2O + 1-(5-Phosphoribosyl)-ATP -> H+ + Diphosphate + 1-(5-Phosphoribosyl)-AMP in the cytosol. Phosphoribosyl-ATP pyrophosphatase (EC 3.6.1.31), encoded by WP_055445896.1.
- H2O + 1-(5-Phosphoribosyl)-AMP -> 1-(5-Phosphoribosyl)-5-[(5-phosphoribosylamino)methylideneamino]imidazole-4-carboxamide in the cytosol. Phosphoribosyl-AMP cyclohydrolase (EC 3.5.4.19), encoded by WP_055445896.1.
- 1-(5-Phosphoribosyl)-5-[(5-phosphoribosylamino)methylideneamino]imidazole-4-carboxamide <-> 5-[(5-phospho-1-deoxyribulos-1-ylamino)methylideneamino]-1-(5-phosphoribosyl)imidazole-4-carboxamide in the cytosol. 1-(5-phosphoribosyl)-5-[(5-phosphoribosylamino)methylideneamino)imidazole-4-carboxamide isomerase (EC 5.3.1.16), encoded by WP_055445895.1.
- L-Glutamine + 5-[(5-phospho-1-deoxyribulos-1-ylamino)methylideneamino]-1-(5-phosphoribosyl)imidazole-4-carboxamide -> 5-Amino-1-(5-Phospho-D-ribosyl)imidazole-4-carboxamide + D-erythro-1-(Imidazol-4-yl)glycerol 3-phosphate + L-Glutamate + H+ in the cytosol. Imidazole-glycerol-3-phosphate synthase (EC 4.1.3.-), encoded by WP_055446072.1.
- D-erythro-1-(Imidazol-4-yl)glycerol 3-phosphate -> H2O + 3-(Imidazol-4-yl)-2-oxopropyl phosphate in the cytosol. Imidazoleglycerol-phosphate dehydratase (EC 4.2.1.19), encoded by WP_055445893.1.

Subsystem: Histidine metabolism